Clusters of the STRING functional association network
Organism: Cucumis sativus
Each line gives the genes, then the name.

Csa_6G151650, Csa_4G192100, Csa_3G146630, Csa_3G902940, Csa_2G247070 -> Mixed, incl. Cytochrome c oxidase subunit VII, and PHD - plant homeodomain finger protein
Csa_7G320030, Csa_6G152940, Csa_6G421770, Csa_6G525680, Csa_5G139710, Csa_6G449280, Csa_5G165200, Csa_6G524710, Csa_6G491000, Csa_5G146900, Csa_5G604080, Csa_5G647450, Csa_5G598650, Csa_4G377730, Csa_3G169490, Csa_3G827420, Csa_3G734320, Csa_2G010280, Csa_2G246520, Csa_2G382400 -> Mixed, incl. Galactosyltransferase, and Beta-glucuronosyltransferase GlcAT14A/B/C
Csa_7G320030, Csa_6G152940, Csa_5G139710, Csa_6G449280, Csa_5G165200, Csa_6G524710, Csa_5G146900, Csa_5G604080, Csa_5G647450, Csa_5G598650, Csa_4G377730, Csa_3G169490, Csa_3G827420, Csa_3G734320, Csa_2G382400 -> Galactosyltransferase, and Beta-glucuronosyltransferase GlcAT14A/B/C
Csa_6G152940, Csa_6G524710, Csa_5G146900, Csa_5G598650, Csa_3G169490, Csa_3G734320 -> Mixed, incl. Galactoside-binding lectin, and Sialylation
Csa_7G320030, Csa_6G449280, Csa_5G165200, Csa_5G604080, Csa_5G647450 -> Galactoside-binding lectin, and Exostosin family
Csa_6G421770, Csa_6G525680, Csa_6G491000, Csa_2G010280, Csa_2G246520 -> Mixed, incl. Fruit dehiscence, and Receptor-like protein kinase FERONIA-like
Csa_7G318980, Csa_7G430200, Csa_7G336480, Csa_6G157640, Csa_5G265820, Csa_5G189910, Csa_5G642150, CAX1, Csa_2G406660, Csa_2G368850, Csa_1G164710, Csa_1G532200, ClCg -> Mostly uncharacterized, incl. Pentatricopeptide repeat-containing protein EMB1417-like, and Chloride channel ClC-plant
Csa_7G318980, Csa_5G265820, Csa_5G189910, Csa_2G406660, Csa_1G164710 -> Mixed, incl. Pentatricopeptide repeat-containing protein EMB1417-like, and Phosphoglycerate mutase family
Csa_7G430200, Csa_5G642150, CAX1, Csa_2G368850, ClCg -> Mixed, incl. Chloride channel ClC-plant, and Calcium/proton exchanger CAX-like
Csa_3G915170, Csa_3G915180, Csa_1G573040, Csa_1G573070, Csa_1G573060 -> Defensin-like protein 20-28, and Protein EXORDIUM-like
Csa_7G007310, Csa_7G234115, Csa_7G450540, Csa_7G290600, Csa_7G407770, Csa_6G101440, Csa_6G134380, Csa_6G181520, Csa_6G182160, Csa_6G101450, Csa_6G483350, Csa_6G500660, Csa_6G507280, Csa_6G439970, Csa_5G151000, Csa_6G483330, Csa_6G505840, Csa_5G312330, Csa_5G291670, Csa_5G168970, Csa_5G603340, Csa_4G025740, Csa_4G361830, Csa_4G004870, Csa_4G506860, Csa_4G416440, Csa_4G629490, Csa_4G056790, Csa_4G652090, Csa_3G076560, Csa_4G308470, Csa_4G308650, Csa_3G119300, Csa_4G431960, Csa_3G120370, Csa_3G146550, Csa_3G171230, Csa_3G119290, Csa_3G165700, Csa_3G120430, Csa_3G611330, Csa_3G645910, Csa_3G646600, Csa_3G674620, Csa_3G597280, Csa_3G750890, Csa_3G651880, Csa_3G823020, Csa_3G820480, Csa_2G362480, Csa_2G379090, Csa_2G379890, Csa_2G382700, Csa_1G308810, Csa_1G005620, Csa_1G153540, Csa_1G173710, Csa_1G467720 -> Mostly uncharacterized, incl. Domain of unknown function DUF1221, and Coenzyme A catabolic process
Csa_7G007310, Csa_7G234115, Csa_7G450540, Csa_7G290600, Csa_6G181520, Csa_6G182160, Csa_6G483350, Csa_6G500660, Csa_6G507280, Csa_6G483330, Csa_6G505840, Csa_5G312330, Csa_5G168970, Csa_5G603340, Csa_4G025740, Csa_4G361830, Csa_4G004870, Csa_4G416440, Csa_4G629490, Csa_4G056790, Csa_3G076560, Csa_4G308650, Csa_3G120370, Csa_3G146550, Csa_3G171230, Csa_3G611330, Csa_3G645910, Csa_3G750890, Csa_3G820480, Csa_2G362480, Csa_2G379090, Csa_2G379890, Csa_2G382700, Csa_1G308810, Csa_1G005620, Csa_1G153540, Csa_1G173710, Csa_1G467720 -> Mostly uncharacterized, incl. Coenzyme A catabolic process, and Protein of unknown function DUF4666
Csa_7G007310, Csa_7G234115, Csa_7G290600, Csa_6G182160, Csa_6G500660, Csa_6G507280, Csa_5G168970, Csa_5G603340, Csa_4G025740, Csa_4G361830, Csa_4G004870, Csa_4G416440, Csa_4G629490, Csa_3G076560, Csa_3G146550, Csa_3G171230, Csa_3G611330, Csa_3G645910, Csa_3G750890, Csa_3G820480, Csa_2G379090, Csa_2G379890, Csa_1G308810 -> Mostly uncharacterized, incl. Coenzyme A catabolic process, and Protein of unknown function DUF4666
Csa_7G007310, Csa_7G290600, Csa_6G182160, Csa_6G507280, Csa_5G603340, Csa_4G004870, Csa_4G416440, Csa_4G629490, Csa_3G076560, Csa_3G146550, Csa_3G171230, Csa_3G750890, Csa_3G820480, Csa_2G379890, Csa_1G308810 -> Mixed, incl. Protein of unknown function DUF4666, and Protein PLASTID REDOX INSENSITIVE 2
Csa_6G182160, Csa_4G004870, Csa_3G076560, Csa_3G146550, Csa_3G820480, Csa_2G379890 -> Mixed, incl. Coenzyme A catabolic process, and Protein of unknown function DUF4666
Csa_6G507280, Csa_5G603340, Csa_4G416440, Csa_4G629490, Csa_3G750890 -> Mixed, incl. Protein PLASTID REDOX INSENSITIVE 2, and S-locus-specific glycoprotein/EP1
Csa_7G234115, Csa_5G168970, Csa_4G025740, Csa_3G611330, Csa_2G379090 -> Coenzyme A catabolic process, and DESIGUAL/Modifying wall lignin-1/2
Csa_6G483350, Csa_6G483330, Csa_6G505840, Csa_5G312330, Csa_4G056790, Csa_4G308650, Csa_3G120370, Csa_2G382700, Csa_1G005620, Csa_1G173710, Csa_1G467720 -> Mixed, incl. BTB/POZ domain-containing protein, and BTB/POZ domain-containing adapter for CUL3-mediated RhoA degradation protein 1/2/3
Csa_4G308650, Csa_3G120370, Csa_2G382700, Csa_1G005620, Csa_1G467720 -> Mixed, incl. BTB/POZ domain-containing adapter for CUL3-mediated RhoA degradation protein 1/2/3, and Domain in the N-terminus of transcription elongation factor S-II (and elsewhere)
Csa_7G407770, Csa_6G134380, Csa_6G101450, Csa_6G439970, Csa_5G151000, Csa_4G652090, Csa_4G308470, Csa_3G119300, Csa_4G431960, Csa_3G119290, Csa_3G165700, Csa_3G120430, Csa_3G646600, Csa_3G674620, Csa_3G651880, Csa_3G823020 -> Mostly uncharacterized, incl. Domain of unknown function DUF1221, and Sigma factor binding protein 1/2
Csa_6G439970, Csa_4G308470, Csa_3G119300, Csa_4G431960, Csa_3G119290, Csa_3G165700, Csa_3G120430, Csa_3G674620, Csa_3G651880, Csa_3G823020 -> Mixed, incl. Domain of unknown function DUF1221, and Sigma factor binding protein 1/2
Csa_4G308470, Csa_3G119290, Csa_3G120430, Csa_3G674620, Csa_3G823020 -> Mixed, incl. Domain of unknown function DUF1221, and Domain of unknown function DUF4005
Csa_6G502620, Csa_5G440110, Csa_4G293100, Csa_4G038690, Csa_4G621180, Csa_4G593900, Csa_1G633390 -> Mixed, incl. Coiled-coil domain-containing protein R3HC1/R3HCL, and QUIRKY-like, third C2 domain
Csa_7G009720, Csa_7G396360, Csa_7G007840, Csa_7G407780, Csa_6G080410, Csa_6G355420, Csa_6G190330, Csa_6G502860, Csa_6G293930, Csa_6G381810, Csa_6G514900, Csa_5G181500, Csa_5G153040, Csa_5G517110, Csa_5G622820, Csa_5G589980, Csa_4G340000, Csa_4G627200, Csa_4G625570, Csa_4G340010, Csa_4G280490, Csa_3G008280, Csa_3G009440, Csa_4G296040, Csa_3G002910, Csa_3G105990, Csa_3G117430, Csa_3G271410, Csa_3G141880, Csa_3G184060, Csa_3G271420, Csa_3G597330, Csa_3G812150, Csa_3G710750, Csa_3G852520, Csa_3G799650, Csa_2G263930, Csa_2G238800, Csa_1G013160, Csa_1G043120, Csa_1G237040, Csa_1G042620, Csa_1G427500, Csa_1G050560, Csa_1G097720, Csa_1G237060, Csa_1G570230, Csa_1G294620, Csa_1G613570, Csa_1G097740, Csa_1G523070, Csa_1G167840, Csa_1G181440, Csa_1G237050, Csa_1G588510 -> Mixed, incl. Protein N-linked glycosylation, and Post-translational protein targeting to endoplasmic reticulum membrane
Csa_7G234090, Csa_6G358130, Csa_4G002570, Csa_4G644650, Csa_3G426360 -> Mixed, incl. FCS-Like Zinc finger 8/MARD1, and Protein of unknown function DUF2045
Csa_7G009720, Csa_7G407780, Csa_6G355420, Csa_6G190330, Csa_6G293930, Csa_6G381810, Csa_6G514900, Csa_5G622820, Csa_5G589980, Csa_4G625570, Csa_3G008280, Csa_4G296040, Csa_3G002910, Csa_3G105990, Csa_3G117430, Csa_3G141880, Csa_3G184060, Csa_3G597330, Csa_3G812150, Csa_3G710750, Csa_3G852520, Csa_3G799650, Csa_2G263930, Csa_2G238800, Csa_1G013160, Csa_1G043120, Csa_1G237040, Csa_1G427500, Csa_1G050560, Csa_1G237060, Csa_1G294620, Csa_1G613570, Csa_1G097740, Csa_1G523070, Csa_1G167840, Csa_1G181440, Csa_1G237050, Csa_1G588510 -> Mixed, incl. Oligosaccharyltransferase complex, and Post-translational protein targeting to endoplasmic reticulum membrane
Csa_7G024150, Csa_6G003410, Csa_6G518320, Csa_5G270900, Csa_3G894510 -> Mixed, incl. Protein of unknown function DUF1005, and Zinc finger, double-stranded RNA binding
Csa_7G009720, Csa_6G355420, Csa_6G293930, Csa_6G381810, Csa_6G514900, Csa_5G622820, Csa_5G589980, Csa_4G625570, Csa_3G008280, Csa_4G296040, Csa_3G002910, Csa_3G117430, Csa_3G141880, Csa_3G184060, Csa_3G597330, Csa_3G812150, Csa_3G710750, Csa_2G263930, Csa_2G238800, Csa_1G043120, Csa_1G237040, Csa_1G427500, Csa_1G050560, Csa_1G237060, Csa_1G294620, Csa_1G613570, Csa_1G097740, Csa_1G181440, Csa_1G237050, Csa_1G588510 -> Mixed, incl. Oligosaccharyltransferase complex, and Post-translational protein targeting to membrane, translocation
Csa_7G197810, Csa_7G432350, Csa_6G216960, Csa_6G338080, Csa_5G623915, Csa_4G056730, Csa_4G075740, Csa_4G448640, Csa_4G363480, Csa_4G651980, Csa_4G618460, Csa_3G171840, Csa_3G807350, Csa_3G696860, WRKY23, Csa_3G889800, Csa_2G302100, Csa_2G350280, Csa_2G271490, WRKY2 -> VQ motif, and At4g08330-like
Csa_7G432350, Csa_6G216960, Csa_6G338080, Csa_5G623915, Csa_4G075740, Csa_4G448640, Csa_3G807350, WRKY23, Csa_2G302100, Csa_2G350280, Csa_2G271490, WRKY2 -> VQ motif, and Cellular heat acclimation
Csa_7G432350, Csa_4G075740, Csa_4G448640, Csa_3G807350, Csa_2G350280, Csa_2G271490 -> Mixed, incl. VQ motif-containing protein 4/11/13/19/31/33, and VQ motif-containing protein 29
Csa_7G009720, Csa_6G355420, Csa_6G514900, Csa_5G622820, Csa_5G589980, Csa_3G008280, Csa_4G296040, Csa_3G597330, Csa_2G263930, Csa_2G238800, Csa_1G043120, Csa_1G237040, Csa_1G427500, Csa_1G237060, Csa_1G181440, Csa_1G237050, Csa_1G588510 -> Oligosaccharyltransferase complex, and Oligosaccharyl transferase activity
Csa_6G216960, Csa_6G338080, Csa_5G623915, WRKY23, Csa_2G302100, WRKY2 -> Mixed, incl. VQ motif-containing protein 8/17/18/20/21/25, and Cellular heat acclimation
Csa_4G056730, Csa_4G363480, Csa_4G651980, Csa_3G171840, Csa_3G889800 -> Mixed, incl. At4g08330-like, and Protein POLAR-like
Csa_6G355420, Csa_6G514900, Csa_5G622820, Csa_5G589980, Csa_3G008280, Csa_4G296040, Csa_2G238800, Csa_1G043120, Csa_1G181440, Csa_1G237050 -> Oligosaccharyltransferase complex, and Oligosaccharyl transferase STT3 subunit
Csa_7G029940, Csa_7G017160, Csa_4G097690, Csa_2G385030, Csa_1G024300 -> Mixed, incl. Tyrosine kinase, catalytic domain, and Mitochondrial termination factor repeats
Csa_7G071420, Csa_7G325150, Csa_6G057130, Csa_6G411280, Csa_5G025920, Csa_5G167160, Csa_5G155520, Csa_5G550250, Csa_5G550240, Csa_4G312860, Csa_1G538780 -> VIT family, and Plasma membrane fusion
Csa_7G325150, Csa_6G057130, Csa_6G411280, Csa_5G550250, Csa_5G550240 -> VIT family
Csa_6G514900, Csa_5G622820, Csa_3G008280, Csa_2G238800, Csa_1G181440 -> Oligosaccharyltransferase complex
Csa_7G380110, Csa_6G197240, Csa_6G486860, Csa_3G829240, Csa_1G442350 -> Mixed, incl. Cas1p 10 TM acyl transferase domain, and UDP-galactose transmembrane transport
